# Thiamine metabolism - Chroococcidiopsis thermalis
KEGG pathway cthe00730
Organism: Chroococcidiopsis thermalis (Prokaryotes > Bacteria > Cyanobacteriota > Chroococcidiopsis)
Projected from a reference pathway through KEGG orthologs, so not all of it need apply to this organism.
Class: Metabolism > Metabolism of cofactors and vitamins

## Thiamine biosynthesis, prokaryotes, AIR (+ DXP/tyrosine) => TMP/TPP (module M00127, partly present)
Step 1: Sulfur-carrier protein => Adenylyl-[sulfur-carrier protein]. Reaction R07459. No gene is listed for this step.
Step 2: Adenylyl-[sulfur-carrier protein] => Thiocarboxy-[sulfur-carrier protein]. Reaction R07461. No gene is listed for this step.
Step 3: New starting compound: L-Tyrosine => Iminoglycine. Reaction R10246. No gene is listed for this step.
Step 4: 1-Deoxy-D-xylulose 5-phosphate + Iminoglycine + Thiocarboxy-[sulfur-carrier protein] => 2-[(2R,5Z)-2-Carboxy-4-methylthiazol-5(2H)-ylidene]ethyl phosphate. 1-Deoxy-D-xylulose 5-phosphate + Iminoglycine + Thiocarboxy-[sulfur-carrier protein] <=> 2-[(2R,5Z)-2-Carboxy-4-methylthiazol-5(2H)-ylidene]ethyl phosphate + Sulfur-carrier protein + 2 H2O (R10247, EC 2.8.1.10). Catalysed by thiazole synthase: Chro_4181.
Step 5: 2-[(2R,5Z)-2-Carboxy-4-methylthiazol-5(2H)-ylidene]ethyl phosphate => 2-(2-Carboxy-4-methylthiazol-5-yl)ethyl phosphate. Reaction R09977. No gene is listed for this step.
Step 6: New starting compound: Aminoimidazole ribotide => 4-Amino-2-methyl-5-(phosphooxymethyl)pyrimidine. Aminoimidazole ribotide + S-Adenosyl-L-methionine <=> 4-Amino-2-methyl-5-(phosphooxymethyl)pyrimidine + 5'-Deoxyadenosine + L-Methionine + Formate + CO (R03472, EC 4.1.99.17). Catalysed by phosphomethylpyrimidine synthase: Chro_2606.
Step 7: 4-Amino-2-methyl-5-(phosphooxymethyl)pyrimidine => 4-Amino-5-hydroxymethyl-2-methylpyrimidine diphosphate. ATP + 4-Amino-2-methyl-5-(phosphooxymethyl)pyrimidine <=> ADP + 4-Amino-5-hydroxymethyl-2-methylpyrimidine diphosphate (R04509, EC 2.7.4.7). Catalysed by hydroxymethylpyrimidine/phosphomethylpyrimidine kinase: Chro_2832.
Step 8: 4-Amino-5-hydroxymethyl-2-methylpyrimidine diphosphate + 2-(2-Carboxy-4-methylthiazol-5-yl)ethyl phosphate => Thiamin monophosphate. 4-Amino-5-hydroxymethyl-2-methylpyrimidine diphosphate + 2-(2-Carboxy-4-methylthiazol-5-yl)ethyl phosphate <=> Thiamin monophosphate + Diphosphate + CO2 (R10712, EC 2.5.1.3). Catalysed by thiamine-phosphate pyrophosphorylase: Chro_1971.
Step 9: Thiamin monophosphate => Thiamin diphosphate. ATP + Thiamin monophosphate <=> ADP + Thiamin diphosphate (R00617, EC 2.7.4.16). Catalysed by thiamine-monophosphate kinase: Chro_4727.

## Thiamine salvage pathway, HMP/HET => TMP (module M00899, partly present)
Step 1: 5-(2-Hydroxyethyl)-4-methylthiazole => 4-Methyl-5-(2-phosphooxyethyl)thiazole. Reaction R04448. No gene is listed for this step.
Step 2: New starting compound: 4-Amino-5-hydroxymethyl-2-methylpyrimidine => 4-Amino-2-methyl-5-(phosphooxymethyl)pyrimidine. ATP + 4-Amino-5-hydroxymethyl-2-methylpyrimidine <=> ADP + 4-Amino-2-methyl-5-(phosphooxymethyl)pyrimidine (R03471, EC 2.7.1.49). Catalysed by hydroxymethylpyrimidine/phosphomethylpyrimidine kinase: Chro_2832.
Step 3: 4-Amino-2-methyl-5-(phosphooxymethyl)pyrimidine => 4-Amino-5-hydroxymethyl-2-methylpyrimidine diphosphate. Reaction R04509 (Chro_2832), as in step 7 of module M00127.
Step 4: 4-Amino-5-hydroxymethyl-2-methylpyrimidine diphosphate + 4-Methyl-5-(2-phosphooxyethyl)thiazole => Thiamin monophosphate. 4-Amino-5-hydroxymethyl-2-methylpyrimidine diphosphate + 4-Methyl-5-(2-phosphooxyethyl)thiazole <=> Diphosphate + Thiamin monophosphate (R03223, EC 2.5.1.3). Catalysed by thiamine-phosphate pyrophosphorylase: Chro_1971.

## Further reactions
Thiamin monophosphate => Thiamine. Thiamin monophosphate + H2O <=> Thiamine + Orthophosphate (R02135, EC 3.1.3.1, 3.1.3.100). Catalysed by alkaline phosphatase: Chro_4232; ribosome biogenesis GTPase / thiamine phosphate phosphatase: Chro_1727.
Thiamin diphosphate => Thiamin monophosphate. Thiamin diphosphate + H2O <=> Thiamin monophosphate + Orthophosphate (R00615, EC 3.6.1.-). Catalysed by ribosome biogenesis GTPase / thiamine phosphate phosphatase: Chro_1727.
Thiamin diphosphate => Thiamin triphosphate. Thiamin diphosphate + ADP <=> Thiamin triphosphate + AMP (R11319, EC 2.7.4.3). Catalysed by adenylate kinase: Chro_0177.
Thiamine => 4-Amino-5-hydroxymethyl-2-methylpyrimidine + 5-(2-Hydroxyethyl)-4-methylthiazole. Thiamine + H2O <=> 4-Amino-5-hydroxymethyl-2-methylpyrimidine + 5-(2-Hydroxyethyl)-4-methylthiazole + H+ (R02133, EC 3.5.99.2). Catalysed by thiaminase (transcriptional activator TenA): Chro_2842.
N-Formyl-4-amino-5-aminomethyl-2-methylpyrimidine => 4-Amino-5-aminomethyl-2-methylpyrimidine. N-Formyl-4-amino-5-aminomethyl-2-methylpyrimidine + H2O <=> 4-Amino-5-aminomethyl-2-methylpyrimidine + Formate (R11313, EC 3.5.1.-). Catalysed by formylaminopyrimidine deformylase / aminopyrimidine aminohydrolase: Chro_1595.
4-Amino-5-aminomethyl-2-methylpyrimidine => 4-Amino-5-hydroxymethyl-2-methylpyrimidine. 4-Amino-5-aminomethyl-2-methylpyrimidine + H2O <=> 4-Amino-5-hydroxymethyl-2-methylpyrimidine + Ammonia (R09993, EC 3.5.99.2, 3.5.99.-). Catalysed by thiaminase (transcriptional activator TenA): Chro_2842; formylaminopyrimidine deformylase / aminopyrimidine aminohydrolase: Chro_1595.
D-Glyceraldehyde 3-phosphate + Pyruvate => 1-Deoxy-D-xylulose 5-phosphate. Pyruvate + D-Glyceraldehyde 3-phosphate <=> 1-Deoxy-D-xylulose 5-phosphate + CO2 (R05636, EC 2.2.1.7). Catalysed by 1-deoxy-D-xylulose-5-phosphate synthase: Chro_4165.
[Enzyme]-cysteine + L-Cysteine => [Enzyme]-S-sulfanylcysteine. [Enzyme]-cysteine + L-Cysteine <=> [Enzyme]-S-sulfanylcysteine + L-Alanine (R07460, EC 2.8.1.7). Catalysed by cysteine desulfurase: Chro_4587, Chro_3394, Chro_0154.
